Vitamin B6 metabolism - Rhodoferax mekongensis
KEGG pathway rmk00750
Organism: Rhodoferax mekongensis (Prokaryotes > Bacteria > Betaproteobacteria > Rhodoferax)
The steps and any description are KEGG's general ones. This genome's genes are matched to them by orthology.
Class: Metabolism > Metabolism of cofactors and vitamins

[Pyridoxal phosphate biosynthesis, erythrose-4P => pyridoxal-P (module M00124, partly present)]
1) D-Erythrose 4-phosphate <=> 4-Phospho-D-erythronate. Reaction R01825. No gene is listed for this step.
2) 4-Phospho-D-erythronate <=> 2-Oxo-3-hydroxy-4-phosphobutanoate. Reaction R04210. No gene is listed for this step.
3) 2-Oxo-3-hydroxy-4-phosphobutanoate <=> O-Phospho-4-hydroxy-L-threonine. O-Phospho-4-hydroxy-L-threonine + 2-Oxoglutarate <=> 2-Oxo-3-hydroxy-4-phosphobutanoate + L-Glutamate (R05085, EC 2.6.1.52). Catalysed by phosphoserine aminotransferase: serC (RAN89_09405).
4) O-Phospho-4-hydroxy-L-threonine => 2-Amino-3-oxo-4-phosphonooxybutyrate. O-Phospho-4-hydroxy-L-threonine + NAD+ <=> 2-Amino-3-oxo-4-phosphonooxybutyrate + NADH + H+ (R05681, EC 1.1.1.262). Catalysed by 4-hydroxythreonine-4-phosphate dehydrogenase: pdxA (RAN89_07265).
5) 2-Amino-3-oxo-4-phosphonooxybutyrate => 3-Amino-2-oxopropyl phosphate. 2-Amino-3-oxo-4-phosphonooxybutyrate <=> 3-Amino-2-oxopropyl phosphate + CO2 (R07406, EC 1.1.1.262). Catalysed by 4-hydroxythreonine-4-phosphate dehydrogenase: pdxA.
6) 3-Amino-2-oxopropyl phosphate => Pyridoxine phosphate. 3-Amino-2-oxopropyl phosphate + 1-Deoxy-D-xylulose 5-phosphate <=> Pyridoxine phosphate + Orthophosphate + 2 H2O (R05838, EC 2.6.99.2). Catalysed by pyridoxine 5-phosphate synthase: RAN89_08910.
7) Pyridoxine phosphate => Pyridoxal phosphate. Pyridoxine phosphate + Oxygen <=> Hydrogen peroxide + Pyridoxal phosphate (R00278, EC 1.4.3.5). Catalysed by pyridoxamine 5'-phosphate oxidase: RAN89_04990, pdxH (RAN89_16410).

[Further reactions]
* O-Phospho-4-hydroxy-L-threonine => 4-Hydroxy-L-threonine. O-Phospho-4-hydroxy-L-threonine + H2O <=> 4-Hydroxy-L-threonine + Orthophosphate (R05086, EC 4.2.3.1). Catalysed by threonine synthase: thrC (RAN89_13265).
* Pyridoxine <=> Pyridoxal. Pyridoxine + Oxygen <=> Pyridoxal + Hydrogen peroxide (R01711, EC 1.4.3.5). Catalysed by pyridoxamine 5'-phosphate oxidase: RAN89_04990, pdxH.
* Pyridoxamine phosphate => Pyridoxal phosphate. Pyridoxamine phosphate + H2O + Oxygen <=> Pyridoxal phosphate + Ammonia + Hydrogen peroxide (R00277, EC 1.4.3.5). Catalysed by pyridoxamine 5'-phosphate oxidase: RAN89_04990, pdxH.
* Pyridoxamine <=> Pyridoxal. Pyridoxamine + H2O + Oxygen <=> Pyridoxal + Ammonia + Hydrogen peroxide (R01710, EC 1.4.3.5). Catalysed by pyridoxamine 5'-phosphate oxidase: RAN89_04990, pdxH.
